One subsystem of 16bestgem Saccharina japonica, a genome-scale metabolic model of Saccharina japonica: 6 reactions and 26 genes.

1. L-Alanine:2-oxoglutarate aminotransferase
   2-oxoglutarate + L-alanine ⇌ L-glutamate + pyruvate  (cytosol)
   Genes: (SJ19809) or (SJ06815) or (SJ19809 and SJ06815) or (SJ18489 and SJ18488)

2. L-Aspartate:2-oxoglutarate aminotransferase
   L-aspartate + 2-oxoglutarate ⇌ oxaloacetate + L-glutamate  (cytosol)
   Genes: (SJ07646) or (SJ05778) or (SJ00045) or (SJ04188) or (SJ14828 and SJ14806) or (SJ20803)

3. phosphoenolpyruvate carboxykinase
   oxaloacetate + GTP ⇌ CO2 + phosphoenolpyruvate + GDP  (cytosol)
   Genes: (SJ21138) or (SJ14668) or (SJ04004)

4. ATP:pyruvate O2-phosphotransferase
   H+ + phosphoenolpyruvate + ADP → pyruvate + ATP  (cytosol)
   Genes: (SJ13451) or (SJ17585) or (SJ18193 and SJ18192) or (SJ03153) or (SJ18192) or (SJ18193) or (SJ15790)

5. phosphoenolpyruvate carboxykinase
   oxaloacetate + ITP ⇌ CO2 + phosphoenolpyruvate + IDP  (cytosol)
   Genes: (SJ14668) or (SJ21138) or (SJ04004)

6. (S)-malate:NAD+ oxidoreductase
   (S)-malate + NAD+ ⇌ oxaloacetate + NADH + H+  (cytosol)
   Genes: (SJ05075) or (SJ06713) or (SJ15746 and SJ15523) or (SJ15887) or (SJ02640) or (SJ15523) or (SJ15746)

Subsystem: anaerobic energy metabolism (invertebrates, cytosol)